Isopentenyl diphosphate biosynthesis via DXP pathway in Perkinsus olseni

Class: Isoprenoid biosynthesis. Proteins placed by automatic annotation (unreviewed entries).

Sub-pathway: isopentenyl diphosphate from 1-deoxy-D-xylulose 5-phosphate
Step 1 of 6: 1-deoxy-D-xylulose-5-phosphate reductoisomerase (EC 1.1.1.267). Genes: DXR (B2KK87), FOZ63_004978 (A0A7J6PQZ0), FOZ63_000514 (A0A7J6QKV3)
  2-C-methyl-D-erythritol 4-phosphate + NADP(+) = 1-deoxy-D-xylulose 5-phosphate + NADPH + H(+) [RHEA:13717]
Step 4 of 6: 2-C-methyl-D-erythritol 2,4-cyclodiphosphate synthase (EC 4.6.1.12). Genes: FOZ63_007151 (A0A7J6R3R4), FOZ63_009483 (A0A7J6SCU0)
  4-CDP-2-C-methyl-D-erythritol 2-phosphate = 2-C-methyl-D-erythritol 2,4-cyclic diphosphate + CMP [RHEA:23864]
